Propanoate degradation in Micromonospora rifamycinica

Class: Organic acid metabolism. Proteins placed by automatic annotation (unreviewed entries).

Member: aconitate hydratase (EC 4.2.1.3). Genes: GA0070623_5624 (A0A1C5KES6)
  citrate = D-threo-isocitrate [RHEA:10336]
Member: 3-isopropylmalate dehydratase (EC 4.2.1.33). Genes: leuC (GA0070623_2363, A0A109II89)
  (2R,3S)-3-isopropylmalate = (2S)-2-isopropylmalate [RHEA:32287]
